Organism: Flagellimonas pacifica. Proteins placed by automatic annotation (unreviewed entries).

Sub-pathway: protoheme from protoporphyrin-IX
Step 1 of 1: protoporphyrin ferrochelatase (EC 4.98.1.1); coproporphyrin ferrochelatase (EC 4.99.1.9). Genes: hemH (SAMN06265377_0825, A0A285MDF3)
  heme b + 2 H(+) = protoporphyrin IX + Fe(2+) [RHEA:22584]
  Fe-coproporphyrin III + 2 H(+) = coproporphyrin III + Fe(2+) [RHEA:49572]

Pathway: protoheme biosynthesis (porphyrin-containing compound metabolism) in Flagellimonas pacifica.
